Protein modification > protein folding > protein folding catalyst (Cyclophilin)
Manihot esculenta, MapMan bin assignment (MapMan store resource 540)

Identifier: 18.13.1
Parent bin: Protein modification > protein folding

Genes assigned to this bin (26):
LOC110601516 LOC110602343 LOC110602934 LOC110603338 LOC110606562 LOC110610544 LOC110611348 LOC110611458 LOC110611800 LOC110612807 LOC110613725 LOC110613933 LOC110615274 LOC110615857 LOC110620788 LOC110622841 LOC110623408 LOC110623928 LOC110626936 LOC110626956 LOC110627381 LOC110628101 LOC110629010 manes.05g043900 manes.06g173800
manes.14g162200
